Spermidine biosynthesis in Streptococcus gwangjuensis

Class: Amine and polyamine biosynthesis. Proteins placed by automatic annotation (unreviewed entries).

Sub-pathway: spermidine from putrescine
Step 1 of 1: spermidine synthase (EC 2.5.1.16). Genes: speE (D7D53_04275, A0A387BAL7)
  S-adenosyl 3-(methylsulfanyl)propylamine + putrescine = S-methyl-5'-thioadenosine + spermidine + H(+) [RHEA:12721]
